EMBL GEMs Trabulsiella odontotermitis TbO2 3: Glycine, serine and threonine metabolism
Organism: Trabulsiella odontotermitis TbO2 3
4 reactions and 2 genes.
The model file names no subsystems; reactions are grouped by the subsystem or pathway that their identifiers have in BiGG, VMH, KEGG or MetaCyc, so a group may be only a fragment of its pathway.

reaction | equation | compartment | EC | gene rule | PMID
Betaine-aldehyde dehydrogenase | Betaine aldehyde + H2O + NAD+ → Glycine betaine + 2 H+ + NADH | cytosol | 1.2.1.8 | WP_054179829.1 | -
Betaine-homocysteine S-methyltransferase | Glycine betaine + L-Homocysteine → L-Methionine + N,N-Dimethylglycine | cytosol | 2.1.1.5 | - | -
DMGDH | FAD + H2O + N,N-Dimethylglycine ⇌ FADH2 + Formaldehyde + Sarcosine | cytosol | - | - | -
L-cysteine | Hydrogen sulfide + L-Serine → L-Cysteine + H2O | cytosol | 4.2.1.22 | WP_054178898.1 | -